L-methionine biosynthesis via de novo pathway in Sphingobacterium yanglingense

Class: Amino-acid biosynthesis. Proteins placed by automatic annotation (unreviewed entries).

Sub-pathway: L-homocysteine from O-succinyl-L-homoserine
Step 1 of 1. Genes: metZ (CLV99_3792, A0A4R6W857)
  O-succinyl-L-homoserine + hydrogen sulfide = L-homocysteine + succinate [RHEA:27826]

Sub-pathway: L-homoserine from L-aspartate
Step 1 of 3: aspartate kinase (EC 2.7.2.4). Genes: CLV99_1418 (A0A4R6WIH3), CLV99_2035 (A0A4V6PXF3)
  L-aspartate + ATP = 4-phospho-L-aspartate + ADP [RHEA:23776]
Step 1 of 3: aspartate kinase (EC 2.7.2.4); homoserine dehydrogenase (EC 1.1.1.3). Genes: CLV99_3022 (A0A4V3DDG2)
  L-aspartate + ATP = 4-phospho-L-aspartate + ADP [RHEA:23776]
  L-homoserine + NAD(+) = L-aspartate 4-semialdehyde + NADH + H(+) [RHEA:15757]
  L-homoserine + NADP(+) = L-aspartate 4-semialdehyde + NADPH + H(+) [RHEA:15761]
Step 2 of 3: aspartate-semialdehyde dehydrogenase (EC 1.2.1.11). Genes: asd (CLV99_4063, A0A4R6WJ03)
  L-aspartate 4-semialdehyde + phosphate + NADP(+) = 4-phospho-L-aspartate + NADPH + H(+) [RHEA:24284]
Step 3 of 3: homoserine dehydrogenase (EC 1.1.1.3). Genes: CLV99_2435 (A0A4R6WGZ3)
  L-homoserine + NADP(+) = L-aspartate 4-semialdehyde + NADPH + H(+) [RHEA:15761]

Sub-pathway: L-methionine from L-homocysteine (MetE route)
Step 1 of 1: 5-methyltetrahydropteroyltriglutamate--homocysteine S-methyltransferase (EC 2.1.1.14). Genes: metE (CLV99_3522, A0A4R6WD10)
  5-methyltetrahydropteroyltri-L-glutamate + L-homocysteine = tetrahydropteroyltri-L-glutamate + L-methionine [RHEA:21196]

Sub-pathway: O-acetyl-L-homoserine from L-homoserine
Step 1 of 1: homoserine O-acetyltransferase (EC 2.3.1.31). Genes: metAA (CLV99_1721, A0A4R6WJC0)
  L-homoserine + acetyl-CoA = O-acetyl-L-homoserine + CoA [RHEA:13701]
